Organism: Thermoflavimicrobium dichotomicum. Proteins placed by automatic annotation (unreviewed entries).

Sub-pathway: L-leucine from 3-methyl-2-oxobutanoate
Step 1 of 4: 2-isopropylmalate synthase (EC 2.3.3.13). Genes: leuA (SAMN05421852_10282, A0A1I3L8L7)
  3-methyl-2-oxobutanoate + acetyl-CoA + H2O = (2S)-2-isopropylmalate + CoA + H(+) [RHEA:21524]
Step 2 of 4: 3-isopropylmalate dehydratase (EC 4.2.1.33). Genes: leuD (SAMN05421852_10279, A0A1I3L8A5), leuC (SAMN05421852_10280, A0A1I3L8F1)
  (2R,3S)-3-isopropylmalate = (2S)-2-isopropylmalate [RHEA:32287]
Step 3 of 4: 3-isopropylmalate dehydrogenase (EC 1.1.1.85). Genes: leuB (SAMN05421852_10281, A0A1I3L8I7)
  (2R,3S)-3-isopropylmalate + NAD(+) = 4-methyl-2-oxopentanoate + CO2 + NADH [RHEA:32271]
Step 4 of 4: branched-chain-amino-acid transaminase (EC 2.6.1.42). Genes: ilvE (SAMN05421852_114101, A0A1I3SY90)
  L-isoleucine + 2-oxoglutarate = (S)-3-methyl-2-oxopentanoate + L-glutamate [RHEA:24801]
  L-valine + 2-oxoglutarate = 3-methyl-2-oxobutanoate + L-glutamate [RHEA:24813]
  L-leucine + 2-oxoglutarate = 4-methyl-2-oxopentanoate + L-glutamate [RHEA:18321]

Pathway: L-leucine biosynthesis (amino-acid biosynthesis) in Thermoflavimicrobium dichotomicum.
